Pathway: Homologous recombination - Hydrogenibacillus sp. N12
KEGG pathway hyi03440
Organism: Hydrogenibacillus sp. N12 (Prokaryotes > Bacteria > Bacilli > Hydrogenibacillus)
Projected from a reference pathway through KEGG orthologs, so not all of it need apply to this organism.
Class: Genetic Information Processing > Replication and repair

## Genes
ssb (K2M58_12365): single-stranded DNA-binding protein [K03111]
recF (K2M58_00015): DNA replication/repair protein RecF [K03629]
recO (K2M58_07810): DNA repair protein RecO [K03584]
recR (K2M58_00155): recombination mediator RecR [K06187]
recA (K2M58_04230): recombinase RecA [K03553]
polA (K2M58_10220): DNA polymerase I [K02335; EC 2.7.7.7]
ruvA (K2M58_05015): Holliday junction branch migration protein RuvA [K03550]
ruvB (K2M58_05020): Holliday junction branch migration DNA helicase RuvB [K03551; EC 5.6.2.4]
ruvC (K2M58_05010): crossover junction endodeoxyribonuclease RuvC [K01159; EC 3.1.21.10]
recG (K2M58_05775): ATP-dependent DNA helicase RecG [K03655; EC 5.6.2.4]
dnaE (K2M58_10285): DNA polymerase III subunit alpha [K02337; EC 2.7.7.7]
K2M58_03030: PolC-type DNA polymerase III [K03763; EC 2.7.7.7]
dnaN (K2M58_00010): DNA polymerase III subunit beta [K02338; EC 2.7.7.7]
dnaX (K2M58_00145): DNA polymerase III subunit gamma/tau [K02343; EC 2.7.7.7]
K2M58_07660: hypothetical protein [K02340; EC 2.7.7.7]
K2M58_00170: AAA family ATPase [K02341; EC 2.7.7.7]
K2M58_01380: 3'-5' exonuclease [K02342; EC 2.7.7.7]
priA (K2M58_06980): primosomal protein N' [K04066; EC 5.6.2.4]
